A KEGG organism pathway
Organism: Roseovarius faecimaris (Prokaryotes > Bacteria > Alphaproteobacteria > Roseovarius)
Genes are placed on KEGG's reference pathway by orthology. The organism may not use every step.

## Reactions
- di-trans,poly-cis-Undecaprenyl diphosphate => di-trans,poly-cis-Undecaprenyl phosphate. di-trans,poly-cis-Undecaprenyl diphosphate + H2O <=> di-trans,poly-cis-Undecaprenyl phosphate + Orthophosphate (R05627, EC 3.6.1.27). Catalysed by undecaprenyl-diphosphatase: EI983_18090.
- CDP-glycerol + 4-O-[(2R)-1-Glycerophospho]-N-acetyl-beta-D-mannosaminyl-(1->4)-N-acetyl-alpha-D-glucosaminyl-diphospho-ditrans,octacis-undecaprenol => PolyGroP-WTA. n CDP-glycerol + 4-O-[(2R)-1-Glycerophospho]-N-acetyl-beta-D-mannosaminyl-(1->4)-N-acetyl-alpha-D-glucosaminyl-diphospho-ditrans,octacis-undecaprenol <=> n CMP + PolyGroP-WTA (R12861, EC 2.7.8.12). Catalysed by CDP-glycerol glycerophosphotransferase: EI983_00135.

Name of this pathway: Teichoic acid biosynthesis - Roseovarius faecimaris
KEGG pathway rom00552
Class: Metabolism > Glycan biosynthesis and metabolism

Teichoic acids (TAs) are a class of cell surface glycopolymers found in the cell wall of Gram-positive bacteria. They are anionic polymers consisting of glycerol phosphate (GroP) or ribitol phosphate (RboP) repeat units linked by phosphodiester bonds. There are two types of teichoic acids: wall teichoic acid (WTA), which is attached to peptidoglycan by a disaccharide linkage unit, and lipoteichoic acid (LTA), which is attached to the plasma membrane by the Glc-DAG anchor. The repat units of both WTA and LTA may further be modified by glycosyl residues and/or D-alanine esters, generating structural variations.
